Gut microbiome atlas model msp_0370: Aminoacyl-tRNA biosynthesis
Organism: Anaeromassilibacillus sp. Marseille-P3371 / Clostridia bacterium UC5.1-1E11 (metagenomic species pangenome msp_0370)
18 reactions.
The model file names no subsystems; reactions are grouped by the subsystem or pathway that their identifiers have in BiGG, VMH, KEGG or MetaCyc, so a group may be only a fragment of its pathway.

reaction | equation | compartment | EC | gene rule | PMID
rxn06280: L-Tyrosine:tRNA(Tyr) ligase (AMP-forming) | ATP + H+ + L-Tyrosine + tRNA(Tyr) → PPi + AMP + L-Tyrosyl-tRNA(Tyr) | cytosol | 6.1.1.1 | - | -
rxn06300: L-Alanine:tRNA(Ala) ligase (AMP-forming) | ATP + L-Alanine + H+ + tRNA(Ala) → PPi + AMP + L-Alanyl-tRNA | cytosol | 6.1.1.7 | - | -
rxn06432: L-Arginine:tRNA(Arg) ligase (AMP-forming) | ATP + L-Arginine + H+ + tRNA(Arg) → PPi + AMP + L-Arginyl-tRNA | cytosol | 6.1.1.19 | - | -
rxn06434: L-Asparagine:tRNA(Asn) ligase (AMP-forming) | ATP + H+ + L-Asparagine + tRNA(Asn) → PPi + AMP + Asn-tRNA(Asn) | cytosol | 6.1.1.22 | - | -
rxn06435: L-Cysteine:tRNA(Cys) ligase (AMP-forming) | ATP + H+ + L-Cysteine + tRNA(Cys) → PPi + AMP + L-Cysteinyl-tRNA(Cys) | cytosol | 6.1.1.16 | - | -
rxn06437: L-Glutamine:tRNA(Gln) ligase (AMP-forming) | ATP + L-Glutamine + H+ + tRNA(Gln) → PPi + AMP + Gln-tRNA(Gln) | cytosol | 6.1.1.18 | - | -
rxn06438: Glycine:tRNA(Gly) ligase (AMP-forming) | ATP + Glycine + H+ + tRNA(Gly) → PPi + AMP + Glycyl-tRNA(Gly) | cytosol | 6.1.1.14 | - | -
rxn06439: L-Histidine:tRNA(His) ligase (AMP-forming) | ATP + H+ + L-Histidine + tRNA(His) → PPi + AMP + L-Histidyl-tRNA(His) | cytosol | 6.1.1.21 | - | -
rxn06440: L-Isoleucine:tRNA(Ile) ligase (AMP-forming) | ATP + H+ + L-Isoleucine + tRNA(Ile) → PPi + AMP + L-Isoleucyl-tRNA(Ile) | cytosol | 6.1.1.5 | - | -
rxn06441: L-Leucine:tRNA(Leu) ligase (AMP-forming) | ATP + H+ + L-Leucine + tRNA(Leu) → PPi + AMP + L-Leucyl-tRNA | cytosol | 6.1.1.4 | - | -
rxn06443: L-Methionine:tRNAMet ligase (AMP-forming) | ATP + L-Methionine + H+ + tRNA(Met) → PPi + AMP + L-Methionyl-tRNA | cytosol | 6.1.1.10 | - | -
rxn06444: L-Phenylalanine:tRNA(Ala) ligase (AMP-forming) | ATP + L-Phenylalanine + H+ + tRNA(Phe) → PPi + AMP + L-Phenylalanyl-tRNA(Phe) | cytosol | 6.1.1.20 | - | -
rxn06445: L-Proline:tRNA(Pro) ligase (AMP-forming) | ATP + H+ + L-Proline + tRNA(Pro) → PPi + AMP + L-Prolyl-tRNA(Pro) | cytosol | 6.1.1.15 | - | -
rxn06446: L-Serine:tRNA(Ser) ligase (AMP-forming) | ATP + L-Serine + tRNA(Ser) → PPi + AMP + L-Seryl-tRNA(Ser) | cytosol | 6.1.1.11 | - | -
rxn06447: L-Threonine:tRNA(Thr) ligase (AMP-forming) | ATP + L-Threonine + tRNA(Thr) → PPi + AMP + L-Threonyl-tRNA(Thr) | cytosol | 6.1.1.3 | - | -
rxn06448: L-Tryptophan -tRNA(Trp) ligase (AMP-forming) | ATP + L-Tryptophan + H+ + tRNA(Trp) → PPi + AMP + L-Tryptophanyl-tRNA(Trp) | cytosol | 6.1.1.2 | - | -
rxn06449: L-Valine:tRNAVal ligase (AMP-forming) | ATP + H+ + L-Valine + tRNA(Val) → PPi + AMP + L-Valyl-tRNA(Val) | cytosol | 6.1.1.9 | - | -
rxn06936: L-Aspartate:tRNA(Asp) ligase (AMP-forming) | ATP + L-Aspartate + H+ + tRNA(Asp) → PPi + AMP + L-Aspartyl-tRNA(Asp) | cytosol | 6.1.1.12, 6.1.1.23 | - | -